# Virion - Ebolavirus, Lyssavirus and Morbillivirus - Cyclopterus lumpus (lumpfish)
KEGG pathway clum03265
Organism: Cyclopterus lumpus (lumpfish) (Eukaryotes > Animals > Fishes > other Teleostei)
Derived from the reference map by orthology, which does not show that the pathway is active here.
Class: Genetic Information Processing > Information processing in viruses

Genes
* ngfra (117735370): tumor necrosis factor receptor superfamily member 16 [K02583]
* nradd (117745387): tumor necrosis factor receptor superfamily member 16 [K02583]
* ngfrb (117749224): nerve growth factor receptor b [K02583]
* 117733226: membrane cofactor protein [K04007]
* 117743971: acetylcholine receptor subunit alpha [K04803]
* 117751019: acetylcholine receptor subunit alpha-like [K04803]
* ncam1b (117741764): neural cell adhesion molecule 1b [K06491]
* ncam1a (117743103): neural cell adhesion molecule 1a [K06491]
* 117744428: neural cell adhesion molecule 2-like [K06491]
* ncam3 (117745366): neural cell adhesion molecule 1 isoform X1 [K06491]
* 117735721: CD209 antigen-like [K06563]
* nectin4b (117746041): nectin-4 isoform X1 [K06593]
* nectin4a (117748020): nectin-4 isoform X1 [K06593]
* npc1 (117746398): NPC intracellular cholesterol transporter 1 [K12385]
